A KEGG organism pathway
Organism: Niabella yanshanensis (Prokaryotes > Bacteria > Bacteroidota > Niabella)
The steps and any description are KEGG's general ones. This genome's genes are matched to them by orthology.

## Reactions
  Digalactosylceramide => Galactosylceramide. Digalactosylceramide + H2O <=> Galactosylceramide + D-Galactose (R04019, EC 3.2.1.22). Catalysed by alpha-galactosidase: U0035_01170, U0035_20410, U0035_20455.
  Glucosylceramide => N-Acylsphingosine. Glucosylceramide + H2O <=> D-Glucose + N-Acylsphingosine (R01498, EC 3.2.1.45). Catalysed by glucosylceramidase: U0035_01755, U0035_01760, U0035_14760.
  Lactosylceramide => Glucosylceramide. Lactosylceramide + H2O <=> Glucosylceramide + D-Galactose (R03355, EC 3.2.1.23). Catalysed by beta-galactosidase: U0035_01625, U0035_03785, U0035_04305, U0035_14340, U0035_14400, U0035_19575, galA (U0035_20260), U0035_20285, U0035_20615, U0035_22025.
  Gangliotriaosylceramide-II3 sulfate => Lactosylceramide sulfate. Gangliotriaosylceramide-II3 sulfate + H2O <=> Lactosylceramide sulfate + N-Acetyl-D-galactosamine (R12963, EC 3.2.1.52). Catalysed by hexosaminidase: U0035_00060, U0035_17215, U0035_22645.
  GM4 => Galactosylceramide. Galactosylceramide + N-Acetylneuraminate <=> GM4 + H2O (R04018, EC 3.2.1.18). Catalysed by sialidase-1: U0035_02325, U0035_02380, U0035_02385.
  Globoside => alpha-D-Galactosyl-(1->4)-beta-D-galactosyl-(1->4)-beta-D-glucosyl-(1<->1)-ceramide. alpha-D-Galactosyl-(1->4)-beta-D-galactosyl-(1->4)-beta-D-glucosyl-(1<->1)-ceramide + N-Acetyl-D-galactosamine <=> Globoside + H2O (R04184, EC 3.2.1.52). Catalysed by hexosaminidase: U0035_00060, U0035_17215, U0035_22645.
  alpha-D-Galactosyl-(1->4)-beta-D-galactosyl-(1->4)-beta-D-glucosyl-(1<->1)-ceramide => Lactosylceramide. alpha-D-Galactosyl-(1->4)-beta-D-galactosyl-(1->4)-beta-D-glucosyl-(1<->1)-ceramide + H2O <=> D-Galactose + Lactosylceramide (R03618, EC 3.2.1.22). Catalysed by alpha-galactosidase: U0035_01170, U0035_20410, U0035_20455.
  N-Acetyl-D-galactosaminyl-(N-acetylneuraminyl)-D-galactosyl-D-glucosylceramide => GM3. N-Acetyl-D-galactosaminyl-(N-acetylneuraminyl)-D-galactosyl-D-glucosylceramide + H2O <=> GM3 + N-Acetyl-D-galactosamine (R04586, EC 3.2.1.52). Catalysed by hexosaminidase: U0035_00060, U0035_17215, U0035_22645.
  GM3 => Lactosylceramide. Lactosylceramide + N-Acetylneuraminate <=> GM3 + H2O (R03491, EC 3.2.1.18). Catalysed by sialidase-1: U0035_02325, U0035_02380, U0035_02385.
  GA2 => Lactosylceramide. GA2 + H2O <=> Lactosylceramide + N-Acetyl-D-galactosamine (R03492, EC 3.2.1.52). Catalysed by hexosaminidase: U0035_00060, U0035_17215, U0035_22645.
  D-Glucosylsphingosine => Sphingosine. D-Glucosylsphingosine + H2O <=> D-Glucose + Sphingosine (R13178, EC 3.2.1.45). Catalysed by glucosylceramidase: U0035_01755, U0035_01760, U0035_14760.

The pathway described above: Sphingolipid metabolism - Niabella yanshanensis
KEGG pathway nyn00600
Class: Metabolism > Lipid metabolism
